# Lipid metabolism > glycerolipid biosynthesis > phosphatidylglycerol > phosphatidylglycerophosphate phosphatase (PTPMT)

Organism: Cardamine hirsuta
Source: MapMan bin assignment (PLAZA 5.0)

Genes assigned to this bin (2):
- CARHR129920
- CARHR270300

Identifier: 5.2.7.4
Parent bin: Lipid metabolism > glycerolipid biosynthesis > phosphatidylglycerol
